Archaeosine-tRNA biosynthesis in Methanobrevibacter filiformis

Class: tRNA modification. Proteins placed by automatic annotation (unreviewed entries).

Member: tRNA-guanine(15) transglycosylase (EC 2.4.2.48). Genes: tgt_1 (MBFIL_06670, A0A166DA59)
  guanosine(15) in tRNA + 7-cyano-7-carbaguanine = 7-cyano-7-carbaguanosine(15) in tRNA + guanine [RHEA:43164]
